Biotin metabolism in Barnesiella intestinihominis ERR1203957
Subsystem of AGORA2 Barnesiella intestinihominis ERR1203957, a genome-scale metabolic model of Barnesiella intestinihominis ERR1203957, version 2.01. It holds 4 reactions and 5 genes.

1. 8-amino-7-oxononanoate synthase (AOXSr), EC 2.3.1.47
   L-alanine + H+ + Pimeloyl-CoA <-> 8-Amino-7-oxononanoate + CO2 + CoA  (cytosol)
   Genes: ERR1203957.contigs.RAST.CDS.1004 or ERR1203957.contigs.RAST.CDS.2486

2. adenosylmethionine-8-amino-7-oxononanoate transaminase (AMAOTr), EC 2.6.1.62
   8-Amino-7-oxononanoate + S-Adenosyl-L-methionine <-> S-Adenosyl-4-methylthio-2-oxobutanoate + 7,8-Diaminononanoate  (cytosol)
   Genes: ERR1203957.contigs.RAST.CDS.2485

3. dethiobiotin synthase (DBTS), EC 6.3.3.3
   ATP + CO2 + 7,8-Diaminononanoate -> ADP + Dethiobiotin + 3 H+ + phosphate  (cytosol)
   Genes: ERR1203957.contigs.RAST.CDS.2488

4. Biotin synthase (BTS4), EC 2.8.1.6
   S-Adenosyl-L-methionine + Dethiobiotin + Sulfur -> Biotin + 5-Deoxyadenosine + H+ + L-methionine  (cytosol)
   Genes: ERR1203957.contigs.RAST.CDS.979